One subsystem of Photobacterium_phosphoreum_S20_bc16_testmultiplegenomes (TheMEMOLab/SalmonMicrobialGenomeAtlas_SMGA), a genome-scale metabolic model of Photobacterium phosphoreum: 11 reactions and 15 genes.

1. Adenosine Deaminase, EC 3.5.4.4
   Adenosine + H2O + H+ -> Inosine + Ammonium  (cytosol)
   Genes: Photobacterium_phosphoreum_S20_bc16__testmultiplegenomes.RAST.CDS.1673

2. Purine-Nucleoside Phosphorylase (Inosine), EC 2.4.2.1, 2.4.2.15
   Inosine + phosphate <-> Hypoxanthine + alpha-D-Ribose 1-phosphate  (cytosol)
   Genes: Photobacterium_phosphoreum_S20_bc16__testmultiplegenomes.RAST.CDS.4003 or Photobacterium_phosphoreum_S20_bc16__testmultiplegenomes.RAST.CDS.2578 or Photobacterium_phosphoreum_S20_bc16__testmultiplegenomes.RAST.CDS.1275

3. Purine-Nucleoside Phosphorylase (Deoxyinosine), EC 2.4.2.1, 2.4.2.4
   Deoxyinosine + phosphate <-> 2-Deoxy-D-ribose 1-phosphate + Hypoxanthine  (cytosol)
   Genes: Photobacterium_phosphoreum_S20_bc16__testmultiplegenomes.RAST.CDS.1275 or Photobacterium_phosphoreum_S20_bc16__testmultiplegenomes.RAST.CDS.2578 or Photobacterium_phosphoreum_S20_bc16__testmultiplegenomes.RAST.CDS.4003

4. Purine-Nucleoside Phosphorylase (Deoxyadenosine), EC 2.4.2.1
   2-deoxyadenosine + phosphate <-> 2-Deoxy-D-ribose 1-phosphate + Adenine  (cytosol)
   Genes: Photobacterium_phosphoreum_S20_bc16__testmultiplegenomes.RAST.CDS.2578 or Photobacterium_phosphoreum_S20_bc16__testmultiplegenomes.RAST.CDS.1275 or Photobacterium_phosphoreum_S20_bc16__testmultiplegenomes.RAST.CDS.4003

5. Purine-Nucleoside Phosphorylase (Deoxyguanosine), EC 2.4.2.1, 2.4.2.4
   Deoxyguanosine + phosphate <-> 2-Deoxy-D-ribose 1-phosphate + Guanine  (cytosol)
   Genes: Photobacterium_phosphoreum_S20_bc16__testmultiplegenomes.RAST.CDS.1275 or Photobacterium_phosphoreum_S20_bc16__testmultiplegenomes.RAST.CDS.2578 or Photobacterium_phosphoreum_S20_bc16__testmultiplegenomes.RAST.CDS.4003

6. Guanine Deaminase, EC 3.5.4.3
   Guanine + H2O + H+ -> Ammonium + Xanthine  (cytosol)
   Genes: Photobacterium_phosphoreum_S20_bc16__testmultiplegenomes.RAST.CDS.3892

7. xanthine phosphoribosyltransferase, EC 2.4.2.22, 2.4.2.8
   5-Phospho-alpha-D-ribose 1-diphosphate + Xanthine -> Diphosphate + Xanthosine 5-phosphate  (cytosol)
   Genes: Photobacterium_phosphoreum_S20_bc16__testmultiplegenomes.RAST.CDS.1106

8. Purine-Nucleoside Phosphorylase (Guanosine), EC 2.4.2.1, 2.4.2.15
   Guanosine + phosphate <-> Guanine + alpha-D-Ribose 1-phosphate  (cytosol)
   Genes: Photobacterium_phosphoreum_S20_bc16__testmultiplegenomes.RAST.CDS.2578 or Photobacterium_phosphoreum_S20_bc16__testmultiplegenomes.RAST.CDS.1275 or Photobacterium_phosphoreum_S20_bc16__testmultiplegenomes.RAST.CDS.4003

9. Ap5A hydrolase, EC 3.6.1.61
   P1,P5-Bis(5-adenosyl) pentaphosphate + H2O -> ADP + ATP + 2 H+  (cytosol)
   Genes: Photobacterium_phosphoreum_S20_bc16__testmultiplegenomes.RAST.CDS.1483

10. 5-Nucleotidase (IMP), EC 3.1.3.5, 3.1.3.99
   H2O + IMP -> Inosine + phosphate  (cytosol)
   Genes: Photobacterium_phosphoreum_S20_bc16__testmultiplegenomes.RAST.CDS.2284 or (Photobacterium_phosphoreum_S20_bc16__testmultiplegenomes.RAST.CDS.2462 or Photobacterium_phosphoreum_S20_bc16__testmultiplegenomes.RAST.CDS.2750 or Photobacterium_phosphoreum_S20_bc16__testmultiplegenomes.RAST.CDS.3150 or Photobacterium_phosphoreum_S20_bc16__testmultiplegenomes.RAST.CDS.4057) or (Photobacterium_phosphoreum_S20_bc16__testmultiplegenomes.RAST.CDS.1838 or Photobacterium_phosphoreum_S20_bc16__testmultiplegenomes.RAST.CDS.2284 or Photobacterium_phosphoreum_S20_bc16__testmultiplegenomes.RAST.CDS.1199)

11. Guanosine 5-Triphosphate Pyrophosphohydrolase
   GTP + H2O -> GMP + H+ + Diphosphate  (cytosol)
   Genes: Photobacterium_phosphoreum_S20_bc16__testmultiplegenomes.RAST.CDS.2277

Subsystem: Purine catabolism